Purine nucleoside salvage in Silvibacterium bohemicum

Class: Purine metabolism. Proteins placed by automatic annotation (unreviewed entries).

Other members. Genes: HNQ77_004983 (A0A841K8W8)
